Pyruvate metabolism in Rhodovibrio salinarum DSM 9154
Subsystem of EMBL GEMs Rhodovibrio salinarum DSM 9154, a genome-scale metabolic model of Rhodovibrio salinarum DSM 9154. It holds 8 reactions and 10 genes.
The model file names no subsystems; reactions are grouped by the subsystem or pathway that their identifiers have in BiGG, VMH, KEGG or MetaCyc, so a group may be only a fragment of its pathway.

reaction | equation | compartment | EC | gene rule | PMID
Acetyl-CoA synthetase | Acetate + ATP + Coenzyme A → Acetyl-CoA + AMP + Diphosphate | cytosol | 6.2.1.1 | WP_027287277.1 or WP_027287446.1 or WP_027288753.1 or WP_051431646.1 | -
Succinyl-CoA:acetate CoA transferase | Acetate + Succinyl-CoA ⇌ Acetyl-CoA + Succinate | cytosol | 2.8.3.18 | - | -
Aldose reductase (acetol) | Acetol + H+ + Nicotinamide adenine dinucleotide phosphate - reduced → (S)-Propane-1,2-diol + Nicotinamide adenine dinucleotide phosphate | cytosol | - | - | -
Lactate racemase | L-Lactate ⇌ D-Lactate | cytosol | 5.1.2.1 | - | -
D-Lactaldehyde NAD+ oxidoreductase (glutathione-formylating) | Reduced glutathione + D-Lactaldehyde + Nicotinamide adenine dinucleotide ⇌ H+ + (R)-S-Lactoylglutathione + Nicotinamide adenine dinucleotide - reduced | cytosol | - | WP_027289132.1 | -
Oxaloacetate decarboxylase | H+ + Oxaloacetate → CO2 + Pyruvate | cytosol | 4.1.1.3 | WP_051431959.1 | -
Alcohol dehydrogenase  reverse rxn  acetaldehyde   ethanol | Acetaldehyde + H+ + Nicotinamide adenine dinucleotide - reduced → Ethanol + Nicotinamide adenine dinucleotide | cytosol | 1.1.1.71 | WP_027288233.1 or WP_027288750.1 or WP_027289128.1 | -
Alcohol dehydrogenase (ethanol) | Ethanol + Nicotinamide adenine dinucleotide ⇌ Acetaldehyde + H+ + Nicotinamide adenine dinucleotide - reduced | cytosol | 1.1.1.71 | WP_027288180.1 or WP_027288233.1 or WP_027288750.1 or WP_027289128.1 or WP_027289132.1 | -

Genes: WP_027287277.1, WP_027287446.1, WP_027288753.1, WP_051431646.1, WP_027288233.1, WP_027288750.1, WP_027289128.1, WP_027288180.1, WP_027289132.1, WP_051431959.1